Organism: Sphingorhabdus lacus. Proteins placed by automatic annotation (unreviewed entries).

Sub-pathway: L-kynurenine from L-tryptophan
Step 1 of 2: tryptophan 2,3-dioxygenase (EC 1.13.11.11). Genes: kynA (EUU25_01185, A0A6I6L5P7)
  L-tryptophan + O2 = N-formyl-L-kynurenine [RHEA:24536]

Pathway: L-tryptophan degradation via kynurenine pathway (amino-acid degradation) in Sphingorhabdus lacus.
